Lacto-N-neotetraose biosynthesis in Variovorax gossypii

Class: Glycan metabolism. Proteins placed by automatic annotation (unreviewed entries).

Other members. Genes: EJP69_17550 (A0A3S0GUR5)
